Target: Jaml
Organism: Rattus norvegicus (translated from human by orthology)
Evidence: text mining, prediction, high-throughput screens or automatic expansion of pathway diagrams; not curated as such by hand
Identifier: A0A8I5ZKH4

Text-mined or predicted regulation:
Transcription factors without a cited paper, each regulates transcription of Jaml: A0A8I5ZMQ8, Egr1, Ets1, Hnf4a, Mitf, Prdm14, Runx1, Tal1 [PAZAR, DoRothEA confidence D]; Hhex, Maf, Sox13, Stat5b [ReMap, DoRothEA confidence D]; Maff [ENCODE-proximal]